Coenzyme metabolism > phylloquinone biosynthesis > 1,4-dihydroxy-2-naphthoyl-CoA thioesterase (MenH/DHNAT)
Beta vulgaris subsp. vulgaris, MapMan bin assignment (MapMan store resource 534)

Identifier: 7.14.6
Parent bin: Coenzyme metabolism > phylloquinone biosynthesis

Genes assigned to this bin (2):
- bv3_070170_nsgj
- bv3_070180_jnpo
